LPS core biosynthesis in Paludibacter propionicigenes WB4

Class: Bacterial outer membrane biogenesis. Proteins placed by automatic annotation (unreviewed entries).

Member: lipid IVA 3-deoxy-D-manno-octulosonic acid transferase (EC 2.4.99.12). Genes: Palpr_2596 (E4T7N4)
  lipid IVA (E. coli) + CMP-3-deoxy-beta-D-manno-octulosonate = alpha-Kdo-(2->6)-lipid IVA (E. coli) + CMP + H(+) [RHEA:28066]
